Porphyrin metabolism - Dermacoccus sp. PAMC28757
KEGG pathway derm00860
Organism: Dermacoccus sp. PAMC28757 (Prokaryotes > Bacteria > Actinomycetota > Dermacoccus)
Genes are placed on KEGG's reference pathway by orthology. The organism may not use every step.
Class: Metabolism > Metabolism of cofactors and vitamins

[Cobalamin biosynthesis, cobyrinate a,c-diamide => cobalamin (module M00122, complete in this genome)]
(1) Cob(II)yrinate a,c diamide => Adenosyl cobyrinate a,c diamide. 2 ATP + 2 Cob(II)yrinate a,c diamide + [Reduced NADPH---hemoprotein reductase] <=> 2 Triphosphate + 2 Adenosyl cobyrinate a,c diamide + [Oxidized NADPH---hemoprotein reductase] (R12184, EC 2.5.1.17). Catalysed by cob(I)alamin adenosyltransferase: H7F30_13370; cob(I)alamin adenosyltransferase: cobO (H7F30_10260).
(2) Adenosyl cobyrinate a,c diamide => Adenosyl cobyrinate hexaamide. Adenosyl cobyrinate a,c diamide + 4 L-Glutamine + 4 ATP + 4 H2O <=> Adenosyl cobyrinate hexaamide + 4 L-Glutamate + 4 Orthophosphate + 4 ADP (R05225, EC 6.3.5.10). Catalysed by adenosylcobyric acid synthase: H7F30_10320.
(3) Adenosyl cobyrinate hexaamide => Adenosyl cobinamide. ATP + Adenosyl cobyrinate hexaamide + (R)-1-Aminopropan-2-ol <=> ADP + Orthophosphate + Adenosyl cobinamide (R07302, EC 6.3.1.10). Catalysed by adenosylcobinamide-phosphate synthase: cobD (H7F30_10235).
(4) Adenosyl cobinamide => Adenosyl cobinamide phosphate. Adenosyl cobinamide + ATP <=> Adenosyl cobinamide phosphate + ADP (R05221, EC 2.7.1.156). Catalysed by adenosylcobinamide kinase / adenosylcobinamide-phosphate guanylyltransferase: H7F30_10240. Alternatively: Adenosyl cobinamide + GTP <=> Adenosyl cobinamide phosphate + GDP (R06558, EC 2.7.1.156). Catalysed by adenosylcobinamide kinase / adenosylcobinamide-phosphate guanylyltransferase: H7F30_10240.
- Alternative to steps 3-4: Adenosyl cobyrinate hexaamide => Adenosyl cobinamide phosphate. Adenosyl cobyrinate hexaamide + D-1-Aminopropan-2-ol O-phosphate + ATP <=> Adenosyl cobinamide phosphate + ADP + Orthophosphate (R06529, EC 6.3.1.10). Catalysed by adenosylcobinamide-phosphate synthase: cobD.
(5) Adenosyl cobinamide phosphate => Adenosine-GDP-cobinamide. Adenosyl cobinamide phosphate + GTP <=> Adenosine-GDP-cobinamide + Diphosphate (R05222, EC 2.7.7.62). Catalysed by adenosylcobinamide kinase / adenosylcobinamide-phosphate guanylyltransferase: H7F30_10240.
(6) New starting compound: Dimethylbenzimidazole => N1-(5-Phospho-alpha-D-ribosyl)-5,6-dimethylbenzimidazole. Nicotinate D-ribonucleotide + Dimethylbenzimidazole <=> Nicotinate + N1-(5-Phospho-alpha-D-ribosyl)-5,6-dimethylbenzimidazole + H+ (R04148, EC 2.4.2.21). Catalysed by nicotinate-nucleotide--dimethylbenzimidazole phosphoribosyltransferase: bluB (H7F30_10300).
(7) N1-(5-Phospho-alpha-D-ribosyl)-5,6-dimethylbenzimidazole => alpha-Ribazole. N1-(5-Phospho-alpha-D-ribosyl)-5,6-dimethylbenzimidazole + H2O <=> alpha-Ribazole + Orthophosphate (R04594, EC 3.1.3.73). Catalysed by ribonuclease H / adenosylcobalamin/alpha-ribazole phosphatase: H7F30_09385.
(8) Adenosine-GDP-cobinamide + alpha-Ribazole => Cobamide coenzyme. Cobamide coenzyme + GMP <=> Adenosine-GDP-cobinamide + alpha-Ribazole (R05223, EC 2.7.8.26). Catalysed by adenosylcobinamide-GDP ribazoletransferase: H7F30_10245.

[Heme biosynthesis, bacteria, glutamyl-tRNA => coproporphyrin III => heme (module M00926, complete in this genome)]
(1) L-Glutamyl-tRNA(Glu) => (S)-4-Amino-5-oxopentanoate. L-Glutamyl-tRNA(Glu) + NADPH + H+ <=> (S)-4-Amino-5-oxopentanoate + tRNA(Glu) + NADP+ (R04109, EC 1.2.1.70). Catalysed by glutamyl-tRNA reductase: H7F30_05515.
(2) (S)-4-Amino-5-oxopentanoate => 5-Aminolevulinate. 5-Aminolevulinate <=> (S)-4-Amino-5-oxopentanoate (R02272, EC 5.4.3.8). Catalysed by glutamate-1-semialdehyde 2,1-aminomutase: hemL (H7F30_05560).
(3) 5-Aminolevulinate => Porphobilinogen. 2 5-Aminolevulinate <=> Porphobilinogen + 2 H2O (R00036, EC 4.2.1.24). Catalysed by porphobilinogen synthase: hemB (H7F30_05530).
(4) Porphobilinogen => Hydroxymethylbilane. 4 Porphobilinogen + H2O <=> Hydroxymethylbilane + 4 Ammonia (R00084, EC 2.5.1.61). Catalysed by hydroxymethylbilane synthase: hemC (H7F30_05520).
(5) Hydroxymethylbilane => Uroporphyrinogen III. Hydroxymethylbilane <=> Uroporphyrinogen III + H2O (R03165, EC 4.2.1.75). Catalysed by uroporphyrinogen-III synthase: H7F30_00120; uroporphyrinogen III methyltransferase / synthase: H7F30_05525.
(6) Uroporphyrinogen III => Coproporphyrinogen III. Uroporphyrinogen III <=> Coproporphyrinogen III + 4 CO2 (R03197, EC 4.1.1.37). Catalysed by uroporphyrinogen decarboxylase: hemE (H7F30_11645).
(7) Coproporphyrinogen III => Coproporphyrin III. Coproporphyrinogen III + 3 Oxygen <=> Coproporphyrin III + 3 Hydrogen peroxide (R04178, EC 1.3.3.15). Catalysed by protoporphyrinogen/coproporphyrinogen III oxidase: hemG (H7F30_11620).
(8) Coproporphyrin III => Fe-coproporphyrin III. Fe-coproporphyrin III + 2 H+ <=> Coproporphyrin III + Fe2+ (R11329, EC 4.99.1.9). Catalysed by protoporphyrin/coproporphyrin ferrochelatase: H7F30_11810.
(9) Fe-coproporphyrin III => Heme. Fe-coproporphyrin III + 2 Hydrogen peroxide <=> Heme + 2 CO2 + 4 H2O (R11522, EC 1.3.98.5). Catalysed by hydrogen peroxide-dependent heme synthase: H7F30_11615.

[Siroheme biosynthesis, glutamyl-tRNA => siroheme (module M00846, complete in this genome)]
(1) L-Glutamyl-tRNA(Glu) => (S)-4-Amino-5-oxopentanoate. Reaction R04109 (H7F30_05515), as in step 1 of module M00926.
(2) (S)-4-Amino-5-oxopentanoate => 5-Aminolevulinate. Reaction R02272 (hemL), as in step 2 of module M00926.
(3) 5-Aminolevulinate => Porphobilinogen. Reaction R00036 (hemB), as in step 3 of module M00926.
(4) Porphobilinogen => Hydroxymethylbilane. Reaction R00084 (hemC), as in step 4 of module M00926.
(5) Hydroxymethylbilane => Uroporphyrinogen III. Reaction R03165 (H7F30_00120, H7F30_05525), as in step 5 of module M00926.
(6) Uroporphyrinogen III => Precorrin 2. 2 S-Adenosyl-L-methionine + Uroporphyrinogen III <=> 2 S-Adenosyl-L-homocysteine + Precorrin 2 (R03194, EC 2.1.1.107). Catalysed by uroporphyrin-III C-methyltransferase / precorrin-2 dehydrogenase / sirohydrochlorin ferrochelatase: cobA (H7F30_00125); uroporphyrin-III C-methyltransferase: cobA (H7F30_10250); uroporphyrinogen III methyltransferase / synthase: H7F30_05525.
(7) Precorrin 2 => Sirohydrochlorin. Precorrin 2 + NAD+ <=> Sirohydrochlorin + NADH + H+ (R03947, EC 1.3.1.76). Catalysed by uroporphyrin-III C-methyltransferase / precorrin-2 dehydrogenase / sirohydrochlorin ferrochelatase: cobA.
(8) Sirohydrochlorin => Siroheme. Siroheme + 2 H+ <=> Fe2+ + Sirohydrochlorin (R02864, EC 4.99.1.4). Catalysed by uroporphyrin-III C-methyltransferase / precorrin-2 dehydrogenase / sirohydrochlorin ferrochelatase: cobA.

[Cobalamin biosynthesis, aerobic, uroporphyrinogen III => precorrin 2 => cobyrinate a,c-diamide (module M00925, partly present)]
(1) Uroporphyrinogen III => Precorrin 2. Reaction R03194 (cobA, H7F30_05525), as in step 6 of module M00846.
(2) Precorrin 2 => Precorrin 3A. S-Adenosyl-L-methionine + Precorrin 2 <=> S-Adenosyl-L-homocysteine + Precorrin 3A + H+ (R03948, EC 2.1.1.130). Catalysed by precorrin-2 C20-methyltransferase / precorrin-3B C17-methyltransferase: cobJ (H7F30_10280).
(3) Precorrin 3A => Precorrin 3B. Precorrin 3A + Oxygen + NADH + H+ <=> Precorrin 3B + NAD+ + H2O (R05217, EC 1.14.13.83). Catalysed by precorrin-3B synthase: H7F30_10290.
(4) Precorrin 3B => Precorrin 4. S-Adenosyl-L-methionine + Precorrin 3B <=> S-Adenosyl-L-homocysteine + Precorrin 4 (R05180, EC 2.1.1.131). Catalysed by precorrin-2 C20-methyltransferase / precorrin-3B C17-methyltransferase: cobJ.
(5) Precorrin 4 => Precorrin 5. S-Adenosyl-L-methionine + Precorrin 4 <=> S-Adenosyl-L-homocysteine + Precorrin 5 (R05181, EC 2.1.1.133). Catalysed by precorrin-4/cobalt-precorrin-4 C11-methyltransferase: H7F30_10275.
(6) Precorrin 5 => Precorrin 6X. Precorrin 6X + Acetate + S-Adenosyl-L-homocysteine <=> Precorrin 5 + S-Adenosyl-L-methionine + H2O (R05219, EC 2.1.1.152). Catalysed by precorrin-6A synthase: H7F30_10315.
(7) Precorrin 6X => Precorrin 6Y. Precorrin 6Y + NADP+ <=> Precorrin 6X + NADPH + H+ (R05150, EC 1.3.1.54). Catalysed by precorrin-6A/cobalt-precorrin-6A reductase: H7F30_10230.
(8) Precorrin 6Y => Precorrin 8X. 2 S-Adenosyl-L-methionine + Precorrin 6Y <=> 2 S-Adenosyl-L-homocysteine + Precorrin 8X + CO2 (R05149, EC 2.1.1.132). Catalysed by precorrin-6B C5,15-methyltransferase / cobalt-precorrin-6B C5,C15-methyltransferase: cbiE (H7F30_10270).
(9) Precorrin 8X <=> Hydrogenobyrinate (R05177, EC 5.4.99.61). Catalysed by precorrin-8X/cobalt-precorrin-8 methylmutase: H7F30_10285.
(10) Hydrogenobyrinate => Hydrogenobyrinate a,c diamide. Hydrogenobyrinate + 2 L-Glutamine + 2 ATP + 2 H2O <=> Hydrogenobyrinate a,c diamide + 2 Orthophosphate + 2 L-Glutamate + 2 ADP (R05224, EC 6.3.5.9). Catalysed by cobyrinic acid a,c-diamide synthase: H7F30_10255.
(11) Hydrogenobyrinate a,c diamide => Cob(II)yrinate a,c diamide. Hydrogenobyrinate a,c diamide + Cobalt ion + ATP + H2O <=> Cob(II)yrinate a,c diamide + Orthophosphate + ADP + H+ (R05227, EC 6.6.1.2). Catalysed by cobaltochelatase CobN: cobN (H7F30_10295).

[Heme biosynthesis, plants and bacteria, glutamate => heme (module M00121, partly present)]
(1) L-Glutamate => L-Glutamyl-tRNA(Glu). tRNA(Glu) + L-Glutamate + ATP <=> L-Glutamyl-tRNA(Glu) + Diphosphate + AMP (R05578, EC 6.1.1.17). Catalysed by glutamyl-tRNA synthetase: H7F30_08425.
(2) L-Glutamyl-tRNA(Glu) => (S)-4-Amino-5-oxopentanoate. Reaction R04109 (H7F30_05515), as in step 1 of module M00926.
(3) (S)-4-Amino-5-oxopentanoate => 5-Aminolevulinate. Reaction R02272 (hemL), as in step 2 of module M00926.
(4) 5-Aminolevulinate => Porphobilinogen. Reaction R00036 (hemB), as in step 3 of module M00926.
(5) Porphobilinogen => Hydroxymethylbilane. Reaction R00084 (hemC), as in step 4 of module M00926.
(6) Hydroxymethylbilane => Uroporphyrinogen III. Reaction R03165 (H7F30_00120, H7F30_05525), as in step 5 of module M00926.
(7) Uroporphyrinogen III => Coproporphyrinogen III. Reaction R03197 (hemE), as in step 6 of module M00926.
(8) Coproporphyrinogen III => Protoporphyrinogen IX. Reaction R03220 or R06895. No gene is listed for this step.
(9) Protoporphyrinogen IX => Protoporphyrin. Protoporphyrinogen IX + 3 Oxygen <=> Protoporphyrin + 3 Hydrogen peroxide (R03222, EC 1.3.3.4). Catalysed by protoporphyrinogen/coproporphyrinogen III oxidase: hemG.
(10) Protoporphyrin => Heme. Protoporphyrin + Fe2+ <=> Heme + 2 H+ (R00310, EC 4.98.1.1). Catalysed by protoporphyrin/coproporphyrin ferrochelatase: H7F30_11810.

[Further reactions]
- Cobalt-sirohydrochlorin => Cobalt-factor III. Cobalt-sirohydrochlorin + S-Adenosyl-L-methionine <=> Cobalt-factor III + S-Adenosyl-L-homocysteine (R05808, EC 2.1.1.151). Catalysed by precorrin-2 C20-methyltransferase / precorrin-3B C17-methyltransferase: cobJ.
- Cobalt-precorrin 4 => Cobalt-precorrin 5A. Cobalt-precorrin 4 + S-Adenosyl-L-methionine <=> Cobalt-precorrin 5A + S-Adenosyl-L-homocysteine (R05810, EC 2.1.1.271). Catalysed by precorrin-4/cobalt-precorrin-4 C11-methyltransferase: H7F30_10275.
- Cobalt-precorrin 6 => Cobalt-dihydro-precorrin 6. Cobalt-precorrin 6 + NADH + H+ <=> Cobalt-dihydro-precorrin 6 + NAD+ (R05812, EC 1.3.1.106). Catalysed by precorrin-6A/cobalt-precorrin-6A reductase: H7F30_10230.
- Cobalt-dihydro-precorrin 6 => Cobalt-precorrin 7. Cobalt-dihydro-precorrin 6 + S-Adenosyl-L-methionine <=> Cobalt-precorrin 7 + S-Adenosyl-L-homocysteine + CO2 (R07774, EC 2.1.1.196). Catalysed by precorrin-6B C5,15-methyltransferase / cobalt-precorrin-6B C5,C15-methyltransferase: cbiE.
- Cobalt-precorrin 7 => Cobalt-precorrin 8. Cobalt-precorrin 7 + S-Adenosyl-L-methionine <=> Cobalt-precorrin 8 + S-Adenosyl-L-homocysteine (R07775, EC 2.1.1.289). Catalysed by precorrin-6B C5,15-methyltransferase / cobalt-precorrin-6B C5,C15-methyltransferase: cbiE.
- Cobalt-precorrin 8 <=> Cobyrinate (R05814, EC 5.4.99.60). Catalysed by precorrin-8X/cobalt-precorrin-8 methylmutase: H7F30_10285.
- Cobyrinate => Cob(II)yrinate a,c diamide. Cobyrinate + 2 L-Glutamine + 2 ATP + 2 H2O <=> Cob(II)yrinate a,c diamide + 2 L-Glutamate + 2 ADP + 2 Orthophosphate (R05815, EC 6.3.5.11). Catalysed by cobyrinic acid a,c-diamide synthase: H7F30_10255.
- Cob(I)yrinate a,c diamide => Adenosyl cobyrinate a,c diamide. Cob(I)yrinate a,c diamide + ATP <=> Adenosyl cobyrinate a,c diamide + Triphosphate (R05220, EC 2.5.1.17). Catalysed by cob(I)alamin adenosyltransferase: H7F30_13370; cob(I)alamin adenosyltransferase: cobO.
- Uroporphyrinogen I => Coproporphyrinogen I. Uroporphyrinogen I <=> Coproporphyrinogen I + 4 CO2 (R04972, EC 4.1.1.37). Catalysed by uroporphyrinogen decarboxylase: hemE.
- Protoporphyrin => Magnesium protoporphyrin. ATP + Protoporphyrin + Magnesium cation + H2O <=> ADP + Orthophosphate + Magnesium protoporphyrin + 2 H+ (R03877, EC 6.6.1.1). Catalysed by magnesium chelatase subunit D: H7F30_10265.
- Fe2+ => Fe3+. Oxygen + 4 Fe2+ + 4 H+ <=> 4 Fe3+ + 2 H2O (R00078, EC 1.16.3.1). Catalysed by multicopper oxidase: H7F30_10660.
- Heme => Heme O. Heme + H2O + trans,trans-Farnesyl diphosphate <=> Heme O + Diphosphate (R07411, EC 2.5.1.141). Catalysed by heme o synthase: H7F30_10440.
- Heme O => Heme A. Heme O + H2O + 2 Acceptor <=> Heme A + 2 Reduced acceptor (R07412, EC 1.17.99.9). Catalysed by heme a synthase: H7F30_10445.
- Cob(I)alamin => Cobamide coenzyme. ATP + Cob(I)alamin <=> Triphosphate + Cobamide coenzyme (R01492, EC 2.5.1.17). Catalysed by cob(I)alamin adenosyltransferase: H7F30_13370; cob(I)alamin adenosyltransferase: cobO.
- Cobinamide => Adenosyl cobinamide. ATP + Cobinamide <=> Triphosphate + Adenosyl cobinamide (R07268, EC 2.5.1.17). Catalysed by cob(I)alamin adenosyltransferase: H7F30_13370; cob(I)alamin adenosyltransferase: cobO.

[Modules complete in this genome]
- Cobalamin biosynthesis, cobyrinate a,c-diamide => cobalamin (M00122)
- Siroheme biosynthesis, glutamyl-tRNA => siroheme (M00846)
- Heme biosynthesis, bacteria, glutamyl-tRNA => coproporphyrin III => heme (M00926)
